Pathway: Melanogenesis - Acipenser ruthenus (sterlet)
KEGG pathway arut04916
Organism: Acipenser ruthenus (sterlet) (Eukaryotes > Animals > Fishes > other Actinopterygii)
The steps and any description are KEGG's general ones. This genome's genes are matched to them by orthology.
Class: Organismal Systems > Endocrine system

Cutaneous melanin pigment plays a critical role in camouflage, mimicry, social communication, and protection against harmful effects of solar radiation. Melanogenesis is under complex regulatory control by multiple agents. The most important positive regulator of melanogenesis is the MC1 receptor with its ligands melanocortic peptides. MC1R activates the cyclic AMP (cAMP) response-element binding protein (CREB). Increased expression of MITF and its activation by phosphorylation (P) stimulate the transcription of tyrosinase (TYR), tyrosinase-related protein 1 (TYRP1), and dopachrome tautomerase (DCT), which produce melanin. Melanin synthesis takes place within specialized intracellular organelles named melanosomes. Melanin-containing melanosomes then move from the perinuclear region to the dendrite tips and are transferred to keratinocytes by a still not well-characterized mechanism.

## Interactions and regulation (reference wiring, genes placed by orthology)
* Key: -> activation, -| inhibition, => induced expression, =| repressed expression, --- binding, -+- dissociation, ..> indirect effect, -/- lost interaction, ... state change.
* 117411446 [POMC]/117403299 [POMC] -> mc1r/117425852 [MC1R]
* mc1r/117425852 [MC1R] -> 117422288 [GNAS]/117431829 [GNAS]
* 117422288 [GNAS]/117431829 [GNAS] -> adcy2b group (adcy2b, adcy3a, adcy7, adcy8, adcy9, 117399269 [ADCY1], 117394455 [ADCY1], 117399819 [ADCY2], 117398126 [ADCY4], 117398838 [ADCY4], 117408099 [ADCY5], 117426957 [ADCY5], 117966951 [ADCY6], 117400918 [ADCY6], 117425878 [ADCY7], 117418288 [ADCY9])
* wnt3a group (wnt3a, wnt3, wnt4, wnt4b, wnt7bb, wnt9a, wnt9b, 117415953 [WNT2], 117428861 [WNT2], 117964431 [WNT2], 117420007 [WNT2], 117435784 [WNT3], 117415732 [WNT5], 117419878 [WNT5], 117412611 [WNT5], 117420386 [WNT5], 117426563 [WNT6], 117413004 [WNT6], 117411890 [WNT7], 117413752 [WNT7], 117973633 [WNT8], 117417691 [WNT8], 117412759 [WNT8], 117412800 [WNT8], 117431763 [WNT8], 117414647 [WNT8], 117395067 [WNT9], 117967014 [WNT10], 117427102 [WNT10], 117401158 [WNT10], 117413378 [WNT10], 117972819 [WNT11], 117407537 [WNT11], 117430858 [WNT11], 117412458 [WNT11], 117419393 [WNT16], 117414657 [WNT16], 117967005 [WNT1], 117401155 [WNT1]) -> 117433330 [FZD2] group (117433330 [FZD2], 117434598 [FZD2], 117402412 [FZD3], 117972853 [FZD4], 117405189 [FZD4], 117399763 [FZD5_8], 117435710 [FZD5_8], 117427085 [FZD5_8], 117403465 [FZD5_8], 117435612 [FZD6], 117400571 [FZD6], 117399646 [FZD1_7], 117426363 [FZD1_7], 117401055 [FZD1_7], 117394842 [FZD1_7], 117973370 [FZD9_10], 117427738 [FZD9_10], 117429126 [FZD9_10], 117430303 [FZD9_10]) (phosphorylation)
* 117433330 [FZD2] group -> gnao1a/117421535 [GNAQ] (phosphorylation)
* gnao1a/117421535 [GNAQ] -> 117431902 [DVL] group (117431902 [DVL], 117967650 [DVL], 117416997 [DVL], 117404623 [DVL], 117423415 [DVL]) (phosphorylation)
* 117431902 [DVL] group -| 117405839 [GSK3B]/117407370 [GSK3B]
* 117405839 [GSK3B]/117407370 [GSK3B] -| 117435320 [CTNNB1]/117400133 [CTNNB1] (phosphorylation)
* 117435320 [CTNNB1]/117400133 [CTNNB1] -> tcf7l2 group (tcf7l2, lef1, 117431552 [TCF7], 117413262 [TCF7], 117397962 [TCF7L1], 117962397 [TCF7L1], 117415317 [TCF7L2], 117408361 [LEF1])
* tcf7l2 group => mitfb/117414056 [MITF]
* asip1/117963897 [ASIP] -| mc1r/117425852 [MC1R]
* 117417322 [PKA] group (117417322 [PKA], 117402119 [PKA], 117962254 [PKA], 117413096 [PKA]) -> the complex of 117432515 [EP300] group (117432515 [EP300], 117968047 [EP300], 117417994 [EP300], 117431768 [EP300]) + creb3l2 group (creb3l2, 117400312 [CREB1], 117427000 [CREB1], 117973160 [CREB3], 117962638 [CREB3], 117415635 [CREB3], 117408470 [CREB3], 117966148 [CREB3], 117432455 [CREB3], 117401372 [CREB3], 117395327 [CREB3], 117434854 [CREB3]) (phosphorylation)
* the complex of 117432515 [EP300] group + creb3l2 group => mitfb/117414056 [MITF]
* 117419427 [KITLG]/117414943 [KITLG] -> kita/117409565 [KIT]
* kita/117409565 [KIT] -> 117431924 [HRAS] group (117431924 [HRAS], 117434435 [HRAS], 117419957 [KRAS], 117962512 [KRAS], 117415640 [KRAS], 117407743 [KRAS], 117428047 [NRAS], 117962404 [NRAS])
* 117431924 [HRAS] group -> 117414023 [RAF1]/117412241 [RAF1]
* 117414023 [RAF1]/117412241 [RAF1] -> 117428255 [MAP2K1] group (117428255 [MAP2K1], 117964269 [MAP2K1], 117401470 [MAP2K2], 117966151 [MAP2K2]) (phosphorylation)
* 117428255 [MAP2K1] group -> 117973328 [ERK]/117398123 [ERK]/117426782 [ERK] (phosphorylation)
* 117973328 [ERK]/117398123 [ERK]/117426782 [ERK] -> mitfb/117414056 [MITF] (phosphorylation)
* mitfb/117414056 [MITF] => 117406512 [TYR] group (117406512 [TYR], 117404921 [TYR], 117965811 [TYR], 117405438 [TYR], 117414286 [TYR]); 117408362 [TYRP1]/117420963 [TYRP1]; dct
* edn1 -> 117405406 [EDNRB] group (117405406 [EDNRB], 117406693 [EDNRB], 117430294 [EDNRB], 117412414 [EDNRB])
* 117405406 [EDNRB] group -> gnao1a group (gnao1a, 117415649 [GNAI], 117413834 [GNAI], 117419852 [GNAI], 117430950 [GNAI], 117966022 [GNAI], 117411929 [GNAI])
* gnao1a group -> plcb2 group (plcb2, 117402733 [PLCB], 117398658 [PLCB], 117967866 [PLCB], 117410730 [PLCB], 117411059 [PLCB], 117402388 [PLCB])
* plcb2 group is linked to calm3a group (calm3a, calm2a, 117963836 [CALM], 117428566 [CALM], 117429464 [CALM], 117411142 [CALM], 117421147 [CALM], 117422034 [CALM], 117396941 [CALM]) via Calcium cation
* plcb2 group is linked to 117424636 [PRKCA] group (117424636 [PRKCA], 117423489 [PRKCA], 117418057 [PRKCB], 117431125 [PRKCB], 117409942 [PRKCG], 117966808 [PRKCG]) via Diacylglycerol
* calm3a group -> 117417715 [CAMK2] group (117417715 [CAMK2], 117409482 [CAMK2], 117413376 [CAMK2], 117421196 [CAMK2], 117415406 [CAMK2])
* 117424636 [PRKCA] group ..> 117417322 [PKA] group
* 117418057 [PRKCB]/117431125 [PRKCB] -> 117406512 [TYR] group (phosphorylation)

## Genes
* 117411446: pro-opiomelanocortin [K05228]
* 117403299: pro-opiomelanocortin-like [K05228]
* 117963897: agouti-signaling protein-like [K08725]
* asip1 (117401912): agouti-signaling protein-like [K08725]
* mc1r (117424474): melanocyte-stimulating hormone receptor [K04199]
* 117425852: melanocyte-stimulating hormone receptor-like [K04199]
* 117422288: guanine nucleotide-binding protein G(s) subunit alpha-like isoform X1 [K04632]
* 117431829: guanine nucleotide-binding protein G(s) subunit alpha isoform X1 [K04632]
* 117399269: adenylate cyclase type 1-like [K08041; EC 4.6.1.1]
* 117394455: adenylate cyclase type 1-like [K08041; EC 4.6.1.1]
* 117399819: adenylate cyclase type 2-like [K08042; EC 4.6.1.1]
* adcy2b (117394673): adenylate cyclase type 2 isoform X1 [K08042; EC 4.6.1.1]
* adcy3a (117403044): adenylate cyclase type 3 isoform X1 [K08043; EC 4.6.1.1]
* 117398126: adenylate cyclase type 2-like [K08044; EC 4.6.1.1]
* 117398838: LOW QUALITY PROTEIN: adenylate cyclase type 2-like [K08044; EC 4.6.1.1]
* 117408099: LOW QUALITY PROTEIN: adenylate cyclase type 5-like [K08045; EC 4.6.1.1]
* 117426957: adenylate cyclase type 5 [K08045; EC 4.6.1.1]
* 117966951: adenylate cyclase type 6-like [K08046; EC 4.6.1.1]
* 117400918: adenylate cyclase type 6 [K08046; EC 4.6.1.1]
* adcy7 (117424464): adenylate cyclase type 7 isoform X1 [K08047; EC 4.6.1.1]
* 117425878: adenylate cyclase type 2-like [K08047; EC 4.6.1.1]
* adcy8 (117399547): adenylate cyclase type 8 isoform X1 [K08048; EC 4.6.1.1]
* 117418288: adenylate cyclase type 9 [K08049; EC 4.6.1.1]
* adcy9 (117431652): LOW QUALITY PROTEIN: adenylate cyclase type 9 [K08049; EC 4.6.1.1]
* 117417322: cAMP-dependent protein kinase catalytic subunit beta isoform X1 [K04345; EC 2.7.11.11]
* 117402119: cAMP-dependent protein kinase catalytic subunit alpha isoform X1 [K04345; EC 2.7.11.11]
* 117962254: cAMP-dependent protein kinase catalytic subunit alpha-like isoform X1 [K04345; EC 2.7.11.11]
* 117413096: cAMP-dependent protein kinase catalytic subunit beta isoform X1 [K04345; EC 2.7.11.11]
* 117400312: cyclic AMP-responsive element-binding protein 1-like isoform X1 [K05870]
* 117427000: cyclic AMP-responsive element-binding protein 1 isoform X1 [K05870]
* 117973160: cyclic AMP-responsive element-binding protein 3-like protein 4 [K09048]
* 117962638: cyclic AMP-responsive element-binding protein 3-like protein 4 isoform X1 [K09048]
* 117415635: cyclic AMP-responsive element-binding protein 3-like protein 2 isoform X1 [K09048]
* 117408470: cyclic AMP-responsive element-binding protein 3-like protein 4 [K09048]
* creb3l2 (117419509): cyclic AMP-responsive element-binding protein 3-like protein 2 isoform X1 [K09048]
* 117966148: cyclic AMP-responsive element-binding protein 3-like protein 3-A isoform X1 [K09048]
* 117432455: cyclic AMP-responsive element-binding protein 3-like protein 1 [K09048]
* 117401372: cyclic AMP-responsive element-binding protein 3-like protein 3-A [K09048]
* 117395327: cyclic AMP-responsive element-binding protein 3-like protein 4 isoform X1 [K09048]
* 117434854: cyclic AMP-responsive element-binding protein 3-like protein 1 isoform X1 [K09048]
* 117432515: LOW QUALITY PROTEIN: histone acetyltransferase p300 [K04498; EC 2.3.1.48]
* 117968047: histone acetyltransferase p300-like [K04498; EC 2.3.1.48]
* 117417994: CREB-binding protein-like isoform X1 [K04498; EC 2.3.1.48]
* 117431768: CREB-binding protein-like isoform X1 [K04498; EC 2.3.1.48]
* 117414056: microphthalmia-associated transcription factor isoform X1 [K09455]
* mitfb (117412385): melanocyte inducing transcription factor b isoform X1 [K09455]
* 117967005: protein Wnt-1 [K03209]
* 117401155: protein Wnt-1 [K03209]
* 117415953: protein Wnt-2-like isoform X2 [K00182]
* 117428861: protein Wnt-2b-A [K00182]
* 117964431: protein Wnt-2b-A-like [K00182]
* 117420007: protein Wnt-2-like [K00182]
* wnt3a (117400591): protein Wnt-3a [K00312]
* 117435784: protein Wnt-3a isoform X1 [K00312]
* wnt3 (117433499): proto-oncogene Wnt-3 [K00312]
* wnt4 (117425047): LOW QUALITY PROTEIN: protein Wnt-4a [K00408]
* wnt4b (117425216): wingless-type MMTV integration site family, member 4b [K00408]
* 117415732: protein Wnt-5b isoform X1 [K00444]
* 117419878: protein Wnt-5b-like [K00444]
* 117412611: protein Wnt-5a [K00444]
* 117420386: protein Wnt-5a [K00444]
* 117426563: protein Wnt-6-like isoform X1 [K00445]
* 117413004: protein Wnt-6-like [K00445]
* wnt7bb (117419949): protein Wnt-7b isoform X1 [K00572]
* 117411890: protein Wnt-7a-like [K00572]
* 117413752: protein Wnt-7a [K00572]
* 117973633: protein Wnt-8-like [K00714]
* 117417691: protein Wnt-8b-like [K00714]
* 117412759: protein Wnt-8-like [K00714]
* 117412800: protein Wnt-8a-like [K00714]
* 117431763: protein Wnt-8-like [K00714]
* 117414647: protein Wnt-8b [K00714]
* wnt9a (117400589): protein Wnt-9a [K01064]
* wnt9b (117433367): protein Wnt-9b [K01064]
* 117395067: protein Wnt-9a [K01064]
* 117967014: protein Wnt-10b-like [K01357]
* 117427102: protein Wnt-10a [K01357]
* 117401158: protein Wnt-10b [K01357]
* 117413378: protein Wnt-10a-like [K01357]
* 117972819: protein Wnt-11 isoform X1 [K01384]
* 117407537: protein Wnt-11 isoform X1 [K01384]
* 117430858: protein Wnt-11b-like [K01384]
* 117412458: protein Wnt-11b-like [K01384]
* 117419393: protein Wnt-16-like [K01558]
* 117414657: protein Wnt-16-like [K01558]
* 117399646: frizzled-1-like [K02432]
* 117426363: frizzled-7 [K02432]
* 117401055: frizzled-7-A-like [K02432]
* 117394842: frizzled-1-like [K02432]
* 117433330: frizzled-2-like [K02235]
* 117434598: frizzled-2 [K02235]
* 117402412: frizzled-3 isoform X1 [K02329]
* 117972853: frizzled-4-like [K02354]
* 117405189: frizzled-4 [K02354]
* 117399763: frizzled-8-like [K02375]
* 117435710: frizzled-8-like [K02375]
* 117427085: frizzled-5-like [K02375]
* 117403465: frizzled-5-like [K02375]
* 117435612: frizzled-6-like [K02376]
* 117400571: frizzled-6-like [K02376]
* 117973370: frizzled-10-B-like [K02842]
* 117427738: frizzled-10-B-like [K02842]
* 117429126: frizzled-9 [K02842]
* 117430303: frizzled-9 [K02842]
* gnao1a (117424108): guanine nucleotide-binding protein G(o) subunit alpha [K04534]
* 117421535: guanine nucleotide-binding protein G(q) subunit alpha [K04634]
* 117431902: segment polarity protein dishevelled homolog DVL-1 [K02353]
* 117967650: segment polarity protein dishevelled homolog DVL-2-like isoform X1 [K02353]
* 117416997: segment polarity protein dishevelled homolog DVL-3 isoform X2 [K02353]
* 117404623: segment polarity protein dishevelled homolog DVL-2 isoform X2 [K02353]
* 117423415: segment polarity protein dishevelled homolog DVL-3-like [K02353]
* 117405839: LOW QUALITY PROTEIN: glycogen synthase kinase-3 beta [K03083; EC 2.7.11.26]
* 117407370: glycogen synthase kinase-3 beta isoform X1 [K03083; EC 2.7.11.26]
* 117435320: catenin beta-1-like isoform X1 [K02105]
* 117400133: catenin beta-1 [K02105]
* 117431552: lymphoid enhancer-binding factor 1-like isoform X1 [K02620]
* 117413262: lymphoid enhancer-binding factor 1-like isoform X1 [K02620]
* 117397962: transcription factor 7-like 1-A isoform X1 [K04490]
* 117962397: transcription factor 7-like 1-A isoform X1 [K04490]
* tcf7l2 (117418190): transcription factor 7-like 2 isoform X2 [K04491]
* 117415317: transcription factor 7-like 2 isoform X1 [K04491]
* 117408361: lymphoid enhancer-binding factor 1-like isoform X1 [K04492]
* lef1 (117420543): lymphoid enhancer-binding factor 1-like isoform X1 [K04492]
* 117419427: kit ligand-like [K05461]
* 117414943: kit ligand-like [K05461]
* 117409565: mast/stem cell growth factor receptor kita-like [K05091; EC 2.7.10.1]
* kita (117420778): mast/stem cell growth factor receptor kita-like [K05091; EC 2.7.10.1]
* 117431924: GTPase HRas [K02833]
* 117434435: GTPase HRas [K02833]
* 117419957: GTPase KRas isoform X1 [K07827]
* 117962512: GTPase HRas-like [K07827]
* 117415640: GTPase KRas isoform X1 [K07827]
* 117407743: GTPase HRas-like [K07827]
* 117428047: GTPase NRas [K07828]
* 117962404: GTPase NRas [K07828]
* 117414023: RAF proto-oncogene serine/threonine-protein kinase-like isoform X1 [K04366; EC 2.7.11.1]
* 117412241: LOW QUALITY PROTEIN: RAF proto-oncogene serine/threonine-protein kinase-like [K04366; EC 2.7.11.1]
* 117428255: dual specificity mitogen-activated protein kinase kinase 1 [K04368; EC 2.7.12.2]
* 117964269: dual specificity mitogen-activated protein kinase kinase 1 [K04368; EC 2.7.12.2]
* 117401470: dual specificity mitogen-activated protein kinase kinase 2 [K04369; EC 2.7.12.2]
* 117966151: dual specificity mitogen-activated protein kinase kinase 2 [K04369; EC 2.7.12.2]
* 117973328: mitogen-activated protein kinase 1 [K04371; EC 2.7.11.24]
* 117398123: mitogen-activated protein kinase 3 isoform X1 [K04371; EC 2.7.11.24]
* 117426782: mitogen-activated protein kinase 1 [K04371; EC 2.7.11.24]
* 117406512: tyrosinase-like [K00505; EC 1.14.18.1]
* 117404921: tyrosinase-like [K00505; EC 1.14.18.1]
* 117965811: tyrosinase-like [K00505; EC 1.14.18.1]
* 117405438: LOW QUALITY PROTEIN: tyrosinase [K00505; EC 1.14.18.1]
* 117414286: tyrosinase-like [K00505; EC 1.14.18.1]
* 117408362: 5,6-dihydroxyindole-2-carboxylic acid oxidase-like [K00506; EC 1.14.18.-]
* 117420963: 5,6-dihydroxyindole-2-carboxylic acid oxidase-like [K00506; EC 1.14.18.-]
* dct (117406809): L-dopachrome tautomerase [K01827; EC 5.3.3.12]
* edn1 (117394282): endothelin-1 [K16366]
* 117405406: endothelin receptor type B-like [K04198]
* 117406693: endothelin receptor type B [K04198]
* 117430294: endothelin receptor type B-like isoform X2 [K04198]
* 117412414: endothelin receptor type B-like isoform X1 [K04198]
* 117415649: guanine nucleotide-binding protein G(i) subunit alpha-1 [K04630]
* 117413834: guanine nucleotide-binding protein G(i) subunit alpha-2 [K04630]
* 117419852: guanine nucleotide-binding protein G(i) subunit alpha-1-like [K04630]
* 117430950: guanine nucleotide-binding protein G(i) subunit alpha [K04630]
* 117966022: guanine nucleotide-binding protein G(i) subunit alpha [K04630]
* 117411929: guanine nucleotide-binding protein G(i) subunit alpha-2 [K04630]
* 117402733: 1-phosphatidylinositol 4,5-bisphosphate phosphodiesterase beta-1-like [K05858; EC 3.1.4.11]
* plcb2 (117422522): LOW QUALITY PROTEIN: 1-phosphatidylinositol 4,5-bisphosphate phosphodiesterase beta-2 [K05858; EC 3.1.4.11]
* 117398658: 1-phosphatidylinositol 4,5-bisphosphate phosphodiesterase beta-3 [K05858; EC 3.1.4.11]
* 117967866: 1-phosphatidylinositol 4,5-bisphosphate phosphodiesterase beta-3-like [K05858; EC 3.1.4.11]
* 117410730: 1-phosphatidylinositol 4,5-bisphosphate phosphodiesterase beta-1 [K05858; EC 3.1.4.11]
* 117411059: 1-phosphatidylinositol 4,5-bisphosphate phosphodiesterase beta-4 isoform X1 [K05858; EC 3.1.4.11]
* 117402388: 1-phosphatidylinositol 4,5-bisphosphate phosphodiesterase beta-4 isoform X1 [K05858; EC 3.1.4.11]
* calm3a (117415451): calmodulin-1 [K02183]
* 117963836: calmodulin-1 [K02183]
* 117428566: calmodulin-like protein 4 [K02183]
* 117429464: calmodulin-like protein 4 [K02183]
* 117411142: calmodulin-1 [K02183]
* 117421147: calmodulin-1 [K02183]
* calm2a (117402950): calmodulin 2a (phosphorylase kinase, delta) [K02183]
* 117422034: calmodulin-1 [K02183]
* 117396941: calmodulin-1 [K02183]
* 117417715: calcium/calmodulin-dependent protein kinase type II subunit gamma isoform X1 [K04515; EC 2.7.11.17]
* 117409482: calcium/calmodulin-dependent protein kinase type II subunit delta [K04515; EC 2.7.11.17]
* 117413376: LOW QUALITY PROTEIN: calcium/calmodulin-dependent protein kinase type II subunit alpha [K04515; EC 2.7.11.17]
* 117421196: calcium/calmodulin-dependent protein kinase type II delta chain isoform X1 [K04515; EC 2.7.11.17]
* 117415406: calcium/calmodulin-dependent protein kinase type II delta chain-like isoform X1 [K04515; EC 2.7.11.17]
* 117424636: LOW QUALITY PROTEIN: protein kinase C alpha type-like [K02677; EC 2.7.11.13]
* 117423489: protein kinase C alpha type isoform X1 [K02677; EC 2.7.11.13]
* 117418057: LOW QUALITY PROTEIN: protein kinase C beta type-like [K19662; EC 2.7.11.13]
* 117431125: protein kinase C beta type isoform X1 [K19662; EC 2.7.11.13]
* 117409942: protein kinase C alpha type-like [K19663; EC 2.7.11.13]
* 117966808: protein kinase C alpha type-like [K19663; EC 2.7.11.13]

## Compounds on the reference map, across all species
Calcium cation; L-Tyrosine; Diacylglycerol; 3',5'-Cyclic AMP; D-myo-Inositol 1,4,5-trisphosphate; Melanin

## Related pathways
* Tyrosine metabolism; MAPK signaling pathway; Wnt signaling pathway
